Organism: Caulochytrium protostelioides. Proteins placed by automatic annotation (unreviewed entries).

Member: phosphatidylethanolamine N-methyltransferase (EC 2.1.1.17). Genes: CXG81DRAFT_1165 (A0A4P9XEP9)
  a 1,2-diacyl-sn-glycero-3-phosphoethanolamine + S-adenosyl-L-methionine = a 1,2-diacyl-sn-glycero-3-phospho-N-methylethanolamine + S-adenosyl-L-homocysteine + H(+) [RHEA:11164]
Other members. Genes: CXG81DRAFT_6208 (A0A4P9XAD1)

Pathway: phosphatidylcholine biosynthesis (phospholipid metabolism) in Caulochytrium protostelioides.
